C5-Branched dibasic acid metabolism - Streptomyces violaceoruber
KEGG pathway svu00660
Organism: Streptomyces violaceoruber (Prokaryotes > Bacteria > Actinomycetota > Streptomyces)
Derived from the reference map by orthology, which does not show that the pathway is active here.
Class: Metabolism > Carbohydrate metabolism

Isoleucine biosynthesis, pyruvate => 2-oxobutanoate (module M00535, partly present)
1) Pyruvate => (R)-2-Methylmalate. Reaction R07399. No gene is listed for this step.
2) (R)-2-Methylmalate <=> 2-Methylmaleate. (R)-2-Methylmalate <=> 2-Methylmaleate + H2O (R03896, EC 4.2.1.35). Catalysed by 3-isopropylmalate/(R)-2-methylmalate dehydratase large subunit: B1H20_26415; 3-isopropylmalate/(R)-2-methylmalate dehydratase small subunit: B1H20_26420.
3) 2-Methylmaleate <=> D-erythro-3-Methylmalate. 2-Methylmaleate + H2O <=> D-erythro-3-Methylmalate (R03898, EC 4.2.1.35). Catalysed by 3-isopropylmalate/(R)-2-methylmalate dehydratase large subunit: B1H20_26415; 3-isopropylmalate/(R)-2-methylmalate dehydratase small subunit: B1H20_26420.
4) D-erythro-3-Methylmalate <=> 2-Oxobutanoate. 2-Oxobutanoate + CO2 + NADH + H+ <=> D-erythro-3-Methylmalate + NAD+ (R00994, EC 1.1.1.85). Catalysed by 3-isopropylmalate dehydrogenase: B1H20_26105.

Further reactions
  Pyruvate => (S)-2-Acetolactate. (S)-2-Acetolactate + CO2 <=> 2 Pyruvate (R00226, EC 2.2.1.6). Catalysed by acetolactate synthase I/II/III large subunit: B1H20_03490, B1H20_10895, B1H20_26030; acetolactate synthase I/III small subunit: B1H20_26035.
  Itaconate <=> Itaconyl-CoA. ATP + Itaconate + CoA <=> ADP + Orthophosphate + Itaconyl-CoA (R02404, EC 6.2.1.5). Catalysed by succinyl-CoA synthetase alpha subunit: B1H20_22325; succinyl-CoA synthetase beta subunit: B1H20_22320.
  Itaconyl-CoA <=> Itaconate. Succinyl-CoA + Itaconate <=> Succinate + Itaconyl-CoA (R02407, EC 2.8.3.-). Catalysed by itaconate CoA-transferase: B1H20_05555.
  (S)-2-Methylmalate <=> (3S)-Citramalyl-CoA. Succinyl-CoA + (S)-2-Methylmalate <=> Succinate + (3S)-Citramalyl-CoA (R03154, EC 2.8.3.22). Catalysed by itaconate CoA-transferase: B1H20_05555.
